One subsystem of Lelliottia_amnigena_S3_bc3__testmultiplegenomes_RAST_fbamodel_SEED_model (TheMEMOLab/SalmonMicrobialGenomeAtlas_SMGA), a genome-scale metabolic model of Lelliottia amnigena: 7 reactions and 6 genes.
The model file names no subsystems; reactions are grouped by the subsystem or pathway that their identifiers have in BiGG, VMH, KEGG or MetaCyc, so a group may be only a fragment of its pathway.

reaction | equation | compartment | EC | gene rule | PMID
UDP-N-acetylmuramoyl-L-alanyl-D-glutamyl-L-lysine:alanyl-D-alanine | ATP + Ala-Ala + UDP-N-acetylmuramoyl-L-alanyl-gamma-D-glutamyl-L-lysine => ADP + Phosphate + H+ + UDPMurAc(oyl-L-Ala-D-gamma-Glu-L-Lys-D-Ala-D-Ala) | cytosol_0 | 6.3.2.10 | Lelliottia_amnigena_S3_bc3__testmultiplegenomes.RAST.CDS.3244 | -
UDPMurAcoyl L Ala D gamma Glu L Lys D Ala D Ala undecaprenyl phosphate phospho N acetylmuramoyl pentapeptide transferase | Undecaprenylphosphate + UDPMurAc(oyl-L-Ala-D-gamma-Glu-L-Lys-D-Ala-D-Ala) <=> UMP + MurAc(oyl-L-Ala-D-gamma-Glu-L-Lys-D-Ala-D-Ala)-diphospho- undecaprenol | cytosol_0 | 2.7.8.13 | Lelliottia_amnigena_S3_bc3__testmultiplegenomes.RAST.CDS.3245 or Lelliottia_amnigena_S3_bc3__testmultiplegenomes.RAST.CDS.3246 | -
UDP N acetylmuramoyl L alanyl gamma D glutamyl meso 2 6 diaminopimeloyl D alanyl D alanine undecaprenyl phosphate phospho N acetylmuramoyl pentapeptide transferase | Undecaprenylphosphate + UDP-N-acetylmuramoyl-L-alanyl-D-glutamyl-6-carboxy-L-lysyl-D-alanyl- D-alanine <=> UMP + Undecaprenyl-diphospho-N-acetylmuramoyl-L-alanyl-D-glutamyl-meso-2-6-diaminopimeloyl-D-alanyl-D-alanine | cytosol_0 | 2.7.8.13 | Lelliottia_amnigena_S3_bc3__testmultiplegenomes.RAST.CDS.3245 or Lelliottia_amnigena_S3_bc3__testmultiplegenomes.RAST.CDS.3246 | -
UDP N acetyl D glucosamine undecaprenyl diphospho N acetylmuramoyl L alanyl gamma D glutamyl meso 2 6 diaminopimeloyl D alanyl D alanine 4 beta N acetylglucosaminlytransferase | UDP-N-acetylglucosamine + Undecaprenyl-diphospho-N-acetylmuramoyl-L-alanyl-D-glutamyl-meso-2-6-diaminopimeloyl-D-alanyl-D-alanine <=> UDP + Undecaprenyl-diphospho-N-acetylmuramoyl--N-acetylglucosamine-L-ala-D-glu-meso-2-6-diaminopimeloyl-D-ala-D-ala | cytosol_0 | 2.4.1.227 | Lelliottia_amnigena_S3_bc3__testmultiplegenomes.RAST.CDS.3249 | -
UDP N acetyl D glucosamine N acetyl alpha D muramyloyl L Ala gamma D Glu L Lys D Ala D Ala diphosphoundecaprenol 4 beta N acetylglucosaminlytransferase | UDP-N-acetylglucosamine + MurAc(oyl-L-Ala-D-gamma-Glu-L-Lys-D-Ala-D-Ala)-diphospho- undecaprenol <=> UDP + Undecaprenyl-diphospho-N-acetylmuramoyl-(N-acetylglucosamine)-L-alanyl-gamma-D-glutamyl-L-lysyl-D-alanyl-D-alanine | cytosol_0 | 2.4.1.227 | Lelliottia_amnigena_S3_bc3__testmultiplegenomes.RAST.CDS.3249 | -
Undecaprenyl diphospho N acetylmuramoyl N acetylglucosamine L alanyl gamma D glutamyl L lysyl D alanyl D alanine ammonia ligase ADP forming | ATP + NH3 + Undecaprenyl-diphospho-N-acetylmuramoyl-(N-acetylglucosamine)-L-alanyl-gamma-D-glutamyl-L-lysyl-D-alanyl-D-alanine => ADP + Phosphate + H+ + Undecaprenyl-diphospho-N-acetylmuramoyl-(N-acetylglucosamine)-L-alanyl-D-isoglutaminyl-L-lysyl-D-alanyl-D-alanine | cytosol_0 | 6.3.5.- | Lelliottia_amnigena_S3_bc3__testmultiplegenomes.RAST.CDS.2473 | -
Undecaprenyl-diphosphate phosphohydrolase | H2O + Bactoprenyl diphosphate => Phosphate + 2 H+ + Undecaprenylphosphate | cytosol_0 | 3.6.1.27 | Lelliottia_amnigena_S3_bc3__testmultiplegenomes.RAST.CDS.1790 | -

Genes: Lelliottia_amnigena_S3_bc3__testmultiplegenomes.RAST.CDS.3249, Lelliottia_amnigena_S3_bc3__testmultiplegenomes.RAST.CDS.3245, Lelliottia_amnigena_S3_bc3__testmultiplegenomes.RAST.CDS.3246, Lelliottia_amnigena_S3_bc3__testmultiplegenomes.RAST.CDS.2473, Lelliottia_amnigena_S3_bc3__testmultiplegenomes.RAST.CDS.3244, Lelliottia_amnigena_S3_bc3__testmultiplegenomes.RAST.CDS.1790

Subsystem: Peptidoglycan biosynthesis